inosine 5'-phosphate degradation in Heterosigma akashiwo
Subsystem of 16bestgem Heterosigma akashiwo, a genome-scale metabolic model of Heterosigma akashiwo. It holds 3 reactions and 16 genes.

- IMP + H2O + NAD+ <-> XMP + NADH + H+ in the cytosol. IMP:NAD+ oxidoreductase, encoded by (H_akashiwo_Contig1348_3_2) or (H_akashiwo_Contig306_9_1) or (H_akashiwo_Contig1348_3_2 and H_akashiwo_Contig306_9_1) or (H_akashiwo_Contig243_10_1) or (H_akashiwo_Contig1188_4_1).
- XMP + H2O -> xanthosine + phosphate in the cytosol. Xanthosine 5'-phosphate phosphohydrolase, encoded by (H_akashiwo_Contig98_28_1) or (H_akashiwo_Contig1385_6_1) or (H_akashiwo_Contig1120_6_1) or (H_akashiwo_Contig403_12_1) or (H_akashiwo_Contig801_1_1) or (H_akashiwo_Contig1103_7_1) or (H_akashiwo_Contig295_1_1 and H_akashiwo_Contig541_12_1 and H_akashiwo_Contig36_52_1) or (H_akashiwo_Contig1297_8_1 and H_akashiwo_Contig1372_4_2).
- xanthine + NAD+ + H2O <-> urate + NADH + H+ in the cytosol. xanthine:NAD+ oxidoreductase, encoded by H_akashiwo_Contig1355_3_1.

Genes: H_akashiwo_Contig1348_3_2, H_akashiwo_Contig306_9_1, H_akashiwo_Contig243_10_1, H_akashiwo_Contig1188_4_1, H_akashiwo_Contig1355_3_1, H_akashiwo_Contig98_28_1, H_akashiwo_Contig1385_6_1, H_akashiwo_Contig1120_6_1, H_akashiwo_Contig403_12_1, H_akashiwo_Contig801_1_1, H_akashiwo_Contig1103_7_1, H_akashiwo_Contig295_1_1, H_akashiwo_Contig541_12_1, H_akashiwo_Contig36_52_1, H_akashiwo_Contig1297_8_1, H_akashiwo_Contig1372_4_2